One subsystem of EMBL GEMs Herminiimonas arsenicoxydans, a genome-scale metabolic model of Herminiimonas arsenicoxydans: 4 reactions and 4 genes.
The model file names no subsystems; reactions are grouped by the subsystem or pathway that their identifiers have in BiGG, VMH, KEGG or MetaCyc, so a group may be only a fragment of its pathway.

reaction | equation | compartment | EC | gene rule | PMID
Adenosine 5'-phosphosulfate reductase; | Adenosine 5'-phosphosulfate + Reduced thioredoxin → AMP + 2 H+ + Sulfite + Oxidized thioredoxin | cytosol | 1.8.4.10 | WP_011871788.1 | -
Sulfite reductase (NADPH2) | 5 H+ + 3 Nicotinamide adenine dinucleotide phosphate - reduced + Sulfite → 3 H2O + Hydrogen sulfide + 3 Nicotinamide adenine dinucleotide phosphate | cytosol | 1.8.1.2 | WP_011871786.1 and WP_011872751.1 | -
FMNH2 dependent monooxygenase | Reduced FMN + O2 + Taurine → Aminoacetaldehyde + FMN + H+ + H2O + Sulfite | cytosol | - | - | -
Aminoacetaldehyde oxidation | Aminoacetaldehyde + H2O + Nicotinamide adenine dinucleotide → Glycine + 2 H+ + Nicotinamide adenine dinucleotide - reduced | cytosol | - | WP_011870984.1 | -

Genes: WP_011870984.1, WP_011871788.1, WP_011871786.1, WP_011872751.1

Subsystem: Sulfur metabolism